A KEGG organism pathway
Organism: Thermacetogenium phaeum (Prokaryotes > Bacteria > Clostridia > Thermacetogenium)
The steps and any description are KEGG's general ones. This genome's genes are matched to them by orthology.

[Reactions]
2,4-Diamino-6-nitrotoluene <=> 2,4-Diamino-6-hydroxylaminotoluene (R08034, EC 1.12.99.6, 1.2.7.4). Catalysed by anaerobic carbon-monoxide dehydrogenase iron sulfur subunit: Tph_c08570, ygfS (Tph_c05720); anaerobic carbon-monoxide dehydrogenase catalytic subunit: cooS1 (Tph_c05730), acsB (Tph_c15180); hydrogenase large subunit: Tph_c06360; hydrogenase small subunit: Tph_c06350.

[Compounds on the reference map, across all species]
4-Cresol; (S)-Methylmalonate semialdehyde; 2,4-Dinitrotoluene; 2,4-Diaminotoluene; Trinitrotoluene; 4-Hydroxylamino-2,6-dinitrotoluene; 2-Hydroxylamino-4,6-dinitrotoluene; 4-Amino-2,6-dinitrotoluene; 2-Amino-4,6-dinitrotoluene; 2,4-Diamino-6-nitrotoluene; 2,6-Diamino-4-nitrotoluene; 2-Amino-4-nitrotoluene; 2,4-Diamino-6-hydroxylaminotoluene; 2,4,6-Triaminotoluene; 2,4,6-Trihydroxytoluene; 2,4-Dihydroxylamino-6-nitrotoluene; 4-Amino-2-hydroxylamino-6-nitrotoluene; 4,4',6,6'-Tetranitro-2,2'-azoxytoluene; 2,4',6,6'-Tetranitro-2',4-azoxytoluene; 2,2',6,6'-Tetranitro-4,4'-azoxytoluene; 2-Amino-5-hydroxyl-4-hydroxylamino-6-nitrotoluene; 4-Acetamido-2-amino-6-nitrotoluene; 4-Methyl-5-nitrocatechol; 2-Hydroxy-5-methylquinone; 2,4,5-Trihydroxytoluene; cis,cis-2,4-Dihydroxy-5-methyl-6-oxo-2,4-hexadienoate; 4-Amino-2-nitrotoluene

The pathway described above: Nitrotoluene degradation - Thermacetogenium phaeum
KEGG pathway tpz00633
Class: Metabolism > Xenobiotics biodegradation and metabolism
